Pathway: Valine, leucine and isoleucine biosynthesis - Lysobacter yananisis
KEGG pathway lya00290
Organism: Lysobacter yananisis (Prokaryotes > Bacteria > other Gammaproteobacteria > Lysobacter)
Derived from the reference map by orthology, which does not show that the pathway is active here.
Class: Metabolism > Amino acid metabolism

Valine/isoleucine biosynthesis, pyruvate => valine / 2-oxobutanoate => isoleucine (module M00019, complete in this genome)
Step 1: Pyruvate => (S)-2-Acetolactate. (S)-2-Acetolactate + CO2 <=> 2 Pyruvate (R00226, EC 2.2.1.6). Catalysed by acetolactate synthase I/II/III large subunit: ilvG (RDV84_02425), RDV84_23415; acetolactate synthase II small subunit: RDV84_02430.
Step 2: (S)-2-Acetolactate <=> 3-Hydroxy-3-methyl-2-oxobutanoic acid (R05071, EC 1.1.1.86). Catalysed by ketol-acid reductoisomerase: ilvC (RDV84_02420).
Step 3: 3-Hydroxy-3-methyl-2-oxobutanoic acid <=> (R)-2,3-Dihydroxy-3-methylbutanoate. (R)-2,3-Dihydroxy-3-methylbutanoate + NADP+ <=> 3-Hydroxy-3-methyl-2-oxobutanoic acid + NADPH + H+ (R04440, EC 1.1.1.86). Catalysed by ketol-acid reductoisomerase: ilvC.
* Alternative to steps 2-3: (S)-2-Acetolactate => (R)-2,3-Dihydroxy-3-methylbutanoate. (R)-2,3-Dihydroxy-3-methylbutanoate + NADP+ <=> (S)-2-Acetolactate + NADPH + H+ (R04439, EC 1.1.1.86). Catalysed by ketol-acid reductoisomerase: ilvC.
Step 4: (R)-2,3-Dihydroxy-3-methylbutanoate => 3-Methyl-2-oxobutanoic acid. (R)-2,3-Dihydroxy-3-methylbutanoate <=> 3-Methyl-2-oxobutanoic acid + H2O (R04441, EC 4.2.1.9). Catalysed by dihydroxy-acid dehydratase: RDV84_02415.
Step 5: 3-Methyl-2-oxobutanoic acid => L-Valine. L-Valine + 2-Oxoglutarate <=> 3-Methyl-2-oxobutanoic acid + L-Glutamate (R01214, EC 2.6.1.42). Catalysed by branched-chain amino acid aminotransferase: RDV84_01520, RDV84_02435.
Step 6: New starting compound: 2-Oxobutanoate => (S)-2-Aceto-2-hydroxybutanoate. Pyruvate + 2-Oxobutanoate <=> (S)-2-Aceto-2-hydroxybutanoate + CO2 (R08648, EC 2.2.1.6). Catalysed by acetolactate synthase I/II/III large subunit: ilvG, RDV84_23415; acetolactate synthase II small subunit: RDV84_02430.
Step 7: (S)-2-Aceto-2-hydroxybutanoate <=> (R)-3-Hydroxy-3-methyl-2-oxopentanoate (R05069, EC 1.1.1.86). Catalysed by ketol-acid reductoisomerase: ilvC.
Step 8: (R)-3-Hydroxy-3-methyl-2-oxopentanoate <=> (R)-2,3-Dihydroxy-3-methylpentanoate. (R)-2,3-Dihydroxy-3-methylpentanoate + NADP+ <=> (R)-3-Hydroxy-3-methyl-2-oxopentanoate + NADPH + H+ (R05068, EC 1.1.1.86). Catalysed by ketol-acid reductoisomerase: ilvC.
Step 9: (R)-2,3-Dihydroxy-3-methylpentanoate => (S)-3-Methyl-2-oxopentanoic acid. (R)-2,3-Dihydroxy-3-methylpentanoate <=> (S)-3-Methyl-2-oxopentanoic acid + H2O (R05070, EC 4.2.1.9). Catalysed by dihydroxy-acid dehydratase: RDV84_02415.
Step 10: (S)-3-Methyl-2-oxopentanoic acid => L-Isoleucine. L-Isoleucine + 2-Oxoglutarate <=> (S)-3-Methyl-2-oxopentanoic acid + L-Glutamate (R02199, EC 2.6.1.42). Catalysed by branched-chain amino acid aminotransferase: RDV84_01520, RDV84_02435.

Leucine biosynthesis, 2-oxoisovalerate => 2-oxoisocaproate (module M00432, complete in this genome)
Step 1: 3-Methyl-2-oxobutanoic acid + Acetyl-CoA => alpha-Isopropylmalate. alpha-Isopropylmalate + CoA <=> Acetyl-CoA + 3-Methyl-2-oxobutanoic acid + H2O (R01213, EC 2.3.3.13). Catalysed by 2-isopropylmalate synthase: RDV84_02445.
Step 2: alpha-Isopropylmalate <=> (2R,3S)-3-Isopropylmalate. alpha-Isopropylmalate <=> 2-Isopropylmaleate + H2O (R03968, EC 4.2.1.33). Catalysed by 3-isopropylmalate/(R)-2-methylmalate dehydratase large subunit: leuC (RDV84_02450); 3-isopropylmalate/(R)-2-methylmalate dehydratase small subunit: leuD (RDV84_02455). Then: (2R,3S)-3-Isopropylmalate <=> 2-Isopropylmaleate + H2O (R04001, EC 4.2.1.33). Catalysed by 3-isopropylmalate/(R)-2-methylmalate dehydratase large subunit: leuC; 3-isopropylmalate/(R)-2-methylmalate dehydratase small subunit: leuD.
Step 3: (2R,3S)-3-Isopropylmalate => 4-Methyl-2-oxopentanoate. (2R,3S)-3-Isopropylmalate + NAD+ <=> (2S)-2-Isopropyl-3-oxosuccinate + NADH + H+ (R04426, EC 1.1.1.85). Catalysed by 3-isopropylmalate dehydrogenase: leuB (RDV84_02460). Then: 4-Methyl-2-oxopentanoate + CO2 <=> (2S)-2-Isopropyl-3-oxosuccinate (R01652). Non-enzymatic.

Isoleucine biosynthesis, pyruvate => 2-oxobutanoate (module M00535, partly present)
Step 1: Pyruvate => (R)-2-Methylmalate. Reaction R07399. No gene is listed for this step.
Step 2: (R)-2-Methylmalate => 2-Methylmaleate. (R)-2-Methylmalate <=> 2-Methylmaleate + H2O (R03896, EC 4.2.1.35). Catalysed by 3-isopropylmalate/(R)-2-methylmalate dehydratase large subunit: leuC; 3-isopropylmalate/(R)-2-methylmalate dehydratase small subunit: leuD.
Step 3: 2-Methylmaleate => D-erythro-3-Methylmalate. 2-Methylmaleate + H2O <=> D-erythro-3-Methylmalate (R03898, EC 4.2.1.35). Catalysed by 3-isopropylmalate/(R)-2-methylmalate dehydratase large subunit: leuC; 3-isopropylmalate/(R)-2-methylmalate dehydratase small subunit: leuD.
Step 4: D-erythro-3-Methylmalate => 2-Oxobutanoate. 2-Oxobutanoate + CO2 + NADH + H+ <=> D-erythro-3-Methylmalate + NAD+ (R00994, EC 1.1.1.85). Catalysed by 3-isopropylmalate dehydrogenase: leuB.

Further reactions
* L-Threonine => 2-Oxobutanoate. L-Threonine <=> 2-Oxobutanoate + Ammonia (R00996, EC 4.3.1.19). Catalysed by threonine dehydratase: RDV84_02440, RDV84_07425.
* 3-Methyl-2-oxobutanoic acid <=> L-Valine. L-Valine + Pyruvate <=> 3-Methyl-2-oxobutanoic acid + L-Alanine (R01215, EC 2.6.1.66). Catalysed by alanine-synthesizing transaminase: RDV84_09330.
* 3-Methyl-2-oxobutanoic acid => L-Valine. L-Valine + H2O + NAD+ <=> 3-Methyl-2-oxobutanoic acid + Ammonia + NADH + H+ (R01434, EC 1.4.1.9). Catalysed by leucine dehydrogenase: RDV84_22255.
* (S)-3-Methyl-2-oxopentanoic acid => L-Isoleucine. L-Isoleucine + NAD+ + H2O <=> (S)-3-Methyl-2-oxopentanoic acid + Ammonia + NADH + H+ (R02196, EC 1.4.1.9). Catalysed by leucine dehydrogenase: RDV84_22255.
* L-Leucine <=> 4-Methyl-2-oxopentanoate. L-Leucine + H2O + NAD+ <=> 4-Methyl-2-oxopentanoate + Ammonia + NADH + H+ (R01088, EC 1.4.1.9). Catalysed by leucine dehydrogenase: RDV84_22255.
* L-Leucine <=> 4-Methyl-2-oxopentanoate. L-Leucine + 2-Oxoglutarate <=> 4-Methyl-2-oxopentanoate + L-Glutamate (R01090, EC 2.6.1.42). Catalysed by branched-chain amino acid aminotransferase: RDV84_01520, RDV84_02435.

Compounds on the reference map, across all species
Pyruvate; Acetyl-CoA; 2-Oxobutanoate; L-Leucine; 3-Methyl-2-oxobutanoic acid; L-Valine; L-Threonine; 4-Methyl-2-oxopentanoate; L-Isoleucine; (S)-3-Methyl-2-oxopentanoic acid; 2-Methylmaleate; alpha-Isopropylmalate; (R)-2-Methylmalate; 2-Isopropylmaleate; 3-Hydroxy-3-methyl-2-oxobutanoic acid; (2S)-2-Isopropyl-3-oxosuccinate; (R)-2,3-Dihydroxy-3-methylbutanoate; (2R,3S)-3-Isopropylmalate; (S)-2-Aceto-2-hydroxybutanoate; (R)-2,3-Dihydroxy-3-methylpentanoate; (S)-2-Acetolactate; D-erythro-3-Methylmalate; (R)-3-Hydroxy-3-methyl-2-oxopentanoate

Modules complete in this genome
* Valine/isoleucine biosynthesis, pyruvate => valine / 2-oxobutanoate => isoleucine (M00019)
* Isoleucine biosynthesis, threonine => 2-oxobutanoate => isoleucine (M00570)
* Leucine biosynthesis, 2-oxoisovalerate => 2-oxoisocaproate (M00432)

Related pathways
* Glycine, serine and threonine metabolism; Valine, leucine and isoleucine degradation; Pyruvate metabolism
